EMBL GEMs Stappia stellulata DSM 5886: Alternate Carbon Metabolism
Organism: Stappia stellulata DSM 5886
101 reactions and 91 genes.
The model file names no subsystems; reactions are grouped by the subsystem or pathway that their identifiers have in BiGG, VMH, KEGG or MetaCyc, so a group may be only a fragment of its pathway.

reaction | equation | compartment | EC | gene rule | PMID
2DGLCNRx: 2-dehydro-D-gluconate reductase (NADH) | H+ + Nicotinamide adenine dinucleotide - reduced + 2-Dehydro-D-gluconate -> D-Gluconate + Nicotinamide adenine dinucleotide | cytosol | - | WP_029058135.1 | -
5DGLCNR: 5-dehydro-D-gluconate reductase | 5-Dehydro-D-gluconate + H+ + Nicotinamide adenine dinucleotide phosphate - reduced <-> D-Gluconate + Nicotinamide adenine dinucleotide phosphate | cytosol | 1.1.1.69 | WP_029059221.1 or WP_029059427.1 | -
2DGLCNRy: 2-dehydro-D-gluconate reductase (NADPH) | H+ + Nicotinamide adenine dinucleotide phosphate - reduced + 2-Dehydro-D-gluconate -> D-Gluconate + Nicotinamide adenine dinucleotide phosphate | cytosol | 1.1.1.215 | WP_029058135.1 | -
2HH24DDH1: 2hh24dd hydratase | H2O + 2-Hydroxyhepta-2-4-dienedioate -> 2,4-Dihydroxyhept-2-enedioate | cytosol | - | WP_029059235.1 | -
DHEDAA: 2,4-dihydroxyhept-2-ene-1,7-dioic acid aldolase | 2,4-Dihydroxyhept-2-enedioate -> Pyruvate + Succinic semialdehyde | cytosol | 4.1.2.52 | WP_029059234.1 | -
MCITL2: Methylisocitrate lyase | Methylisocitrate <-> Pyruvate + Succinate | cytosol | 4.1.3.30 | WP_029057285.1 or WP_029059240.1 | -
OCOAT2r: 3-oxoacid CoA-transferase (Succinyl-CoA: 3-methylbutanoate) | Succinyl-CoA + 3-Methylbutanoic acid <-> Succinate + Isovaleryl-CoA | cytosol | - | - | -
VOR1b: 4-methyl-2-oxopentaoate dehydrogenase (ferredoxin) | 4-Methyl-2-oxopentanoate + Coenzyme A + Ferredoxin (oxidized form 4:2) <-> CO2 + H+ + Isovaleryl-CoA + Ferredoxin (reduced form 4:2) | cytosol | - | - | -
3HCINNMH: 3-hydroxycinnamate hydroxylase | 3-hydroxycinnamic acid + H+ + Nicotinamide adenine dinucleotide - reduced + O2 -> 2,3-dihydroxicinnamic acid + H2O + Nicotinamide adenine dinucleotide | cytosol | 1.14.13.127 | WP_029058169.1 | -
DHCINDO: 2,3-dihydroxycinnamate 1,2-dioxygenase | 2,3-dihydroxicinnamic acid + O2 -> H+ + 2-hydroxy-6-ketononatrienedioate | cytosol | 1.13.11.16 | - | -
HKNTDH: 2-hydroxy-6-ketononotrienedioate hydrolase | H2O + 2-hydroxy-6-ketononatrienedioate -> Fumarate + H+ + 2-Oxopent-4-enoate | cytosol | 3.7.1.14 | WP_029058609.1 | -
OP4ENH: 2-oxopent-4-enoate hydratase | H2O + 2-Oxopent-4-enoate -> 4-Hydroxy-2-oxopentanoate | cytosol | 4.2.1.80 | WP_029059235.1 or WP_029059358.1 or WP_084650196.1 | -
HOPNTAL: 4-hydroxy-2-oxopentanoate aldolase | 4-Hydroxy-2-oxopentanoate -> Acetaldehyde + Pyruvate | cytosol | 4.1.3.39 | - | -
ALDD2x: Aldehyde dehydrogenase (acetaldehyde, NAD) | Acetaldehyde + H2O + Nicotinamide adenine dinucleotide -> Acetate + 2 H+ + Nicotinamide adenine dinucleotide - reduced | cytosol | 1.2.1.5 | WP_029056939.1 or WP_029058456.1 or WP_029059566.1 or WP_029059995.1 | -
3HPPPNH: 3-(3-hydroxy-phenyl)propionate hydroxylase | 3-(3-hydroxy-phenyl)propionate + H+ + Nicotinamide adenine dinucleotide - reduced + O2 -> 3-(2,3-Dihydroxyphenyl)propanoate + H2O + Nicotinamide adenine dinucleotide | cytosol | 1.14.13.127 | WP_029058169.1 | -
HPPPNDO: 2,3-dihydroxypheylpropionate 1,2-dioxygenase | 3-(2,3-Dihydroxyphenyl)propanoate + O2 -> H+ + 2-Hydroxy-6-oxonona-2,4-diene-1,9-dioate | cytosol | 1.13.11.16 | - | -
HKNDDH: 2-hydroxy-6-ketonona-2,4-dienedioic acid hydrolase | H2O + 2-Hydroxy-6-oxonona-2,4-diene-1,9-dioate -> H+ + 2-Oxopent-4-enoate + Succinate | cytosol | 3.7.1.14 | WP_029058609.1 | -
A5PISO: Arabinose-5-phosphate isomerase | D-Ribulose 5-phosphate <-> D-Arabinose 5-phosphate | cytosol | 5.3.1.13 | WP_029059465.1 | -
ACM6PH: N-acetylmuramate 6-phosphate hydrolase | N-acetylmuramate 6-phosphate + H2O -> N-Acetyl-D-glucosamine 6-phosphate + D-Lactate | cytosol | 4.2.1.126 | WP_037546003.1 | -
AGDC: N-acetylglucosamine-6-phosphate deacetylase | N-Acetyl-D-glucosamine 6-phosphate + H2O -> Acetate + D-Glucosamine 6-phosphate | cytosol | 3.5.1.25 | WP_029057851.1 | -
G6PDA: Glucosamine-6-phosphate deaminase | D-Glucosamine 6-phosphate + H2O -> D-Fructose 6-phosphate + Ammonium | cytosol | 3.5.99.6 | WP_029058154.1 | -
MAN6PI: Mannose-6-phosphate isomerase | D-Mannose 6-phosphate <-> D-Fructose 6-phosphate | cytosol | 5.3.1.8 | - | -
AMANAPEr: N-acetylmannosamine 6-phosphate epimerase | N-Acetyl-D-mannosamine 6-phosphate <-> N-Acetyl-D-glucosamine 6-phosphate | cytosol | 5.1.3.9 | WP_029058929.1 | -
ALCD1: Alcohol dehydrogenase (methanol) | Methanol + Nicotinamide adenine dinucleotide <-> Formaldehyde + H+ + Nicotinamide adenine dinucleotide - reduced | cytosol | 1.1.1.244 | WP_029056816.1 | -
ALCD19: Alcohol dehydrogenase (glycerol) | D-Glyceraldehyde + H+ + Nicotinamide adenine dinucleotide - reduced <-> Glycerol + Nicotinamide adenine dinucleotide | cytosol | 1.1.1.72 | WP_029058196.1 or WP_029058937.1 | -
GLYK: Glycerol kinase | ATP + Glycerol -> ADP + Glycerol 3-phosphate + H+ | cytosol | 2.7.1.30 | WP_029058707.1 | -
G3PD2: Glycerol-3-phosphate dehydrogenase (NADP) | Glycerol 3-phosphate + Nicotinamide adenine dinucleotide phosphate <-> Dihydroxyacetone phosphate + H+ + Nicotinamide adenine dinucleotide phosphate - reduced | cytosol | 1.1.1.94 | WP_029058082.1 | -
ALCD4: Alcohol dehydrogenase (butanol) | Nicotinamide adenine dinucleotide + Butanol <-> Butanal + H+ + Nicotinamide adenine dinucleotide - reduced | cytosol | 1.1.1, 1.1.1.- | WP_029056816.1 or WP_029058196.1 | -
ALDD4: Aldehyde dehydrogenase (butanal, NAD) | Butanal + H2O + Nicotinamide adenine dinucleotide -> Butyrate (n-C4:0) + 2 H+ + Nicotinamide adenine dinucleotide - reduced | cytosol | - | WP_029059995.1 | -
ALDD19xr: Aldehyde dehydrogenase (phenylacetaldehyde, NAD) | H2O + Nicotinamide adenine dinucleotide + Phenylacetaldehyde <-> 2 H+ + Nicotinamide adenine dinucleotide - reduced + Phenylacetic acid | cytosol | 1.2.1.5 | WP_029059995.1 | -
PACCOAL: Phenylacetate-CoA ligase | ATP + Coenzyme A + Phenylacetic acid -> AMP + Phenylacetyl-CoA + Diphosphate | cytosol | 6.2.1.30 | WP_029057301.1 | -
PACCOAE: Ring 1,2-phenylacetyl-CoA epoxidase (NADPH) | H+ + Nicotinamide adenine dinucleotide phosphate - reduced + O2 + Phenylacetyl-CoA -> H2O + Nicotinamide adenine dinucleotide phosphate + Ring 1,2-epoxyphenylacetyl-CoA | cytosol | - | WP_029057313.1 and WP_029057315.1 and WP_029057316.1 and WP_029057317.1 and WP_051241540.1 | -
REPHACCOAI: Ring 1,2-epoxyphenylacetyl-CoA isomerase (oxepin-CoA forming) | Ring 1,2-epoxyphenylacetyl-CoA <-> 2-oxepin-2(3H)-ylideneacetyl-CoA | cytosol | - | WP_029057303.1 | -
OXCOAHDH: Oxepin-CoA hydrolase/ 3-oxo-5,6-dehydrosuberyl-CoA semialdehyde dehydrogenase (NADP+) | 2-oxepin-2(3H)-ylideneacetyl-CoA + 2 H2O + Nicotinamide adenine dinucleotide phosphate -> 3-oxo-5,6-dehydrosuberyl-CoA + 2 H+ + Nicotinamide adenine dinucleotide phosphate - reduced | cytosol | - | WP_029060241.1 | -
OXDHCOAT: 3-oxo-5,6-dehydrosuberyl-CoA thiolase | 3-oxo-5,6-dehydrosuberyl-CoA + Coenzyme A -> 2,3-dehydroadipyl-CoA + Acetyl-CoA | cytosol | 2.3.1.223 | WP_029057099.1 and WP_029057303.1 | -
DHACOAH: 2,3-dehydroadipyl-CoA hydratase | 2,3-dehydroadipyl-CoA + H2O <-> (3S)-3-Hydroxyadipyl-CoA | cytosol | 4.2.1.17 | WP_029058825.1 | -
HADPCOADH3: 3-hydroxyadipyl-CoA dehydrogenase (NAD+) | (3S)-3-Hydroxyadipyl-CoA + Nicotinamide adenine dinucleotide <-> H+ + Nicotinamide adenine dinucleotide - reduced + 3-Oxoadipyl-CoA | cytosol | 1.1.1.35 | - | -
ALLTAMH: Allantoate amidohydrolase | Allantoate + 2 H+ + 2 H2O -> CO2 + 2 Ammonium + (-)-Ureidoglycolate | cytosol | 3.5.3.9 | WP_051241560.1 | -
ALTRH: Altronate hydrolase | D-Altronate -> 2-Dehydro-3-deoxy-D-gluconate + H2O | cytosol | 4.2.1.7 | WP_029059557.1 or WP_037546958.1 | -
DDGLK: 2-dehydro-3-deoxygluconokinase | 2-Dehydro-3-deoxy-D-gluconate + ATP -> 2-Dehydro-3-deoxy-D-gluconate 6-phosphate + ADP + H+ | cytosol | 2.7.1.45 | WP_084650072.1 | -
ARABDI: L-fucose isomerase | D Arabinose <-> D-Ribulose | cytosol | 5.3.1.3 | WP_084649997.1 | -
CDGUNPD: 3,5-cyclic-nucleotide phosphodiesterase | H2O + Cyclic diguanosine monophosphate -> H+ + 5-Phosphoguanylyl(3->5)guanosine | cytosol | - | WP_029057056.1 or WP_029059886.1 or WP_029059997.1 or WP_051241788.1 or WP_051242322.1 or WP_084649839.1 or WP_084649992.1 | -
DRBK: Deoxyribokinase | ATP + Deoxyribose -> 2-Deoxy-D-ribose 5-phosphate + ADP + H+ | cytosol | 2.7.1.15 | WP_051242316.1 | -
DRPA: Deoxyribose-phosphate aldolase | 2-Deoxy-D-ribose 5-phosphate -> Acetaldehyde + Glyceraldehyde 3-phosphate | cytosol | 4.1.2.4 | WP_051242128.1 | -
PPM2: Phosphopentomutase 2 (deoxyribose) | 2-Deoxy-D-ribose 1-phosphate <-> 2-Deoxy-D-ribose 5-phosphate | cytosol | 5.4.2.7 | WP_029058323.1 | -
DTARTD: D(-)-tartrate dehydratase | D-tartrate -> H2O + Oxaloacetate | cytosol | 4.2.1.81 | WP_029056806.1 | -
MCITS: 2-methylcitrate synthase | H2O + Oxaloacetate + Propanoyl-CoA -> 2-Methylcitrate + Coenzyme A + H+ | cytosol | 2.3.3.5 | - | -
MCITD: 2-methylcitrate dehydratase | 2-Methylcitrate -> Cis-2-Methylaconitate + H2O | cytosol | 4.2.1.79 | - | -
MICITDr: 2-methylisocitrate dehydratase | Cis-2-Methylaconitate + H2O <-> Methylisocitrate | cytosol | 4.2.1.99 | WP_029058105.1 | -
FORCT: Formyl-CoA Transferase | Formyl-CoA + Oxalate <-> Formate + Oxalyl-CoA | cytosol | 2.8.3.16 | WP_084649928.1 | -
FRUK: Fructose-1-phosphate kinase | ATP + D-Fructose 1-phosphate -> ADP + D-Fructose 1,6-bisphosphate + H+ | cytosol | 2.7.1.56 | - | -
G2PP: Glycerol-2-phosphate phosphatase | Glycerol 2-phosphate + H2O -> Glycerol + Phosphate | cytosol | 3.1.3.19 | WP_029059420.1 | -
GALCTD: Galactarate dehydratase | D-Galactarate -> 5-Dehydro-4-deoxy-D-glucarate + H2O | cytosol | 4.2.1.42 | WP_029059556.1 or WP_037546958.1 | -
GLCRAL: 5-dehydro-4-deoxyglucarate aldolase | 5-Dehydro-4-deoxy-D-glucarate -> 2-Hydroxy-3-oxopropanoate + Pyruvate | cytosol | 4.1.2.20 | WP_029058803.1 | -
HPYRI: Hydroxypyruvate isomerase | Hydroxypyruvate <-> 2-Hydroxy-3-oxopropanoate | cytosol | 5.3.1.22 | WP_029060158.1 | -
TRSARr: Tartronate semialdehyde reductase | 2-Hydroxy-3-oxopropanoate + H+ + Nicotinamide adenine dinucleotide - reduced <-> (R)-Glycerate + Nicotinamide adenine dinucleotide | cytosol | 1.1.1.60 | WP_029056778.1 or WP_084649817.1 | -
GALCTLO: L-galactonate oxidoreductase | L-Galactonate + Nicotinamide adenine dinucleotide -> H+ + Nicotinamide adenine dinucleotide - reduced + D-Tagaturonate | cytosol | 1.1.1. | WP_029059558.1 | -
TAGURr: Tagaturonate reductase | D-Altronate + Nicotinamide adenine dinucleotide <-> H+ + Nicotinamide adenine dinucleotide - reduced + D-Tagaturonate | cytosol | 1.1.1.58 | - | -
GALKr: Galactokinase | ATP + D-Galactose <-> ADP + Alpha-D-Galactose 1-phosphate + H+ | cytosol | 2.7.1.6 | - | -
UGLT: UDPglucose--hexose-1-phosphate uridylyltransferase | Alpha-D-Galactose 1-phosphate + UDPglucose <-> D-Glucose 1-phosphate + UDPgalactose | cytosol | 2.7.7.12 | - | -
UDPG4E: UDPglucose 4-epimerase | UDPglucose <-> UDPgalactose | cytosol | 5.1.3.2 | WP_037545192.1 or WP_051241520.1 or WP_051242703.1 | -
HPYRRx: Hydroxypyruvate reductase (NADH) | H+ + Hydroxypyruvate + Nicotinamide adenine dinucleotide - reduced -> (R)-Glycerate + Nicotinamide adenine dinucleotide | cytosol | 1.1.1.81 | WP_029058135.1 or WP_029058352.1 or WP_029059392.1 | -
HPYRRy: Hydroxypyruvate reductase (NADPH) | H+ + Hydroxypyruvate + Nicotinamide adenine dinucleotide phosphate - reduced -> (R)-Glycerate + Nicotinamide adenine dinucleotide phosphate | cytosol | 1.1.1.81 | WP_029058135.1 or WP_029058352.1 | -
LACZpp: B-galactosidase | H2O + Lactose -> D-Galactose + D-Glucose | periplasm | 3.2.1.23 | - | -
LCADi: Lactaldehyde dehydrogenase | H2O + L-Lactaldehyde + Nicotinamide adenine dinucleotide -> 2 H+ + L-Lactate + Nicotinamide adenine dinucleotide - reduced | cytosol | 1.2.1.22 | WP_029058937.1 or WP_029059995.1 | -
LCARS: Lacaldehyde reductase (S-propane-1,2-diol forming) | H+ + L-Lactaldehyde + Nicotinamide adenine dinucleotide - reduced <-> (S)-Propane-1,2-diol + Nicotinamide adenine dinucleotide | cytosol | 1.1.1.77 | WP_029056816.1 | -
MALDDH: Malate decarboxylating oxidoreductase (decarboxylating) | D-Malate + Nicotinamide adenine dinucleotide -> CO2 + Nicotinamide adenine dinucleotide - reduced + Pyruvate | cytosol | 1.1.1.83 | WP_037545183.1 | -
MLTG5: Maltodextrin glucosidase (maltoheptaose) | H2O + Maltoheptaose -> D-Glucose + Maltohexaose | cytosol | 3.2.1.20 | WP_051242167.1 | -
MLTG4: Maltodextrin glucosidase (maltohexaose) | H2O + Maltohexaose -> D-Glucose + Maltopentaose | cytosol | 3.2.1.20 | WP_051242167.1 | -
MLTG3: Maltodextrin glucosidase (maltopentaose) | H2O + Maltopentaose -> D-Glucose + Maltotetraose | cytosol | 3.2.1.74 | WP_051242167.1 | -
MLTG2: Maltodextrin glucosidase (maltotetraose) | H2O + Maltotetraose -> D-Glucose + Maltotriose | cytosol | - | WP_051242167.1 | -
MLTG1: Maltodextrin glucosidase (maltotriose) | H2O + Maltotriose -> D-Glucose + Maltose | cytosol | 3.2.1.20 | WP_051242167.1 | -
MTI: Maltose trehalose isomerase | Trehalose <-> Maltose | cytosol | 5.4.99.16 | - | -
MMM: Methylmalonyl-CoA mutase | Succinyl-CoA -> (S)-Methylmalonyl-CoA | cytosol | - | WP_029059724.1 | -
MMCD: Methylmalonyl-CoA decarboxylase | H+ + (S)-Methylmalonyl-CoA -> CO2 + Propanoyl-CoA | cytosol | 4.1.1.9 | - | -
PTA2: Phosphate acetyltransferase | Phosphate + Propanoyl-CoA -> Coenzyme A + Propanoyl phosphate | cytosol | 2.3.1.8 | - | -
PPAKr: Propionate kinase | ADP + Propanoyl phosphate <-> ATP + Propionate (n-C3:0) | cytosol | 2.7.2.15 | WP_029058331.1 or WP_051242655.1 | -
ACCOAL: Acetate-CoA ligase (ADP-forming) | ATP + Coenzyme A + Propionate (n-C3:0) -> ADP + Phosphate + Propanoyl-CoA | cytosol | 6.2.1.13 | WP_029058059.1 | -
MME: Methylmalonyl-CoA epimerase | (R)-Methylmalonyl-CoA <-> (S)-Methylmalonyl-CoA | cytosol | 5.1.99.1 | WP_029057152.1 or WP_037545076.1 | -
MMM2: Methylmalonyl-CoA mutase | Succinyl-CoA -> (R)-Methylmalonyl-CoA | cytosol | 5.4.99.2 | WP_029059724.1 | -
PGLYCP: Phosphoglycolate phosphatase | 2-Phosphoglycolate + H2O -> Glycolate + Phosphate | cytosol | 3.1.3.18 | WP_029057543.1 or WP_029059244.1 or WP_051242923.1 | -
GLYCTO2: Glycolate oxidase | Glycolate + Ubiquinone-8 -> Glyoxylate + Ubiquinol-8 | cytosol | - | WP_029058561.1 and WP_029058562.1 and WP_029058564.1 | -
GLYCTO3: Glycolate oxidase | Glycolate + Menaquinone 8 -> Glyoxylate + Menaquinol 8 | cytosol | - | WP_029058561.1 and WP_029058562.1 and WP_029058564.1 | -
GLYCTO4: Glycolate oxidase | 2-Demethylmenaquinone 8 + Glycolate -> 2-Demethylmenaquinol 8 + Glyoxylate | cytosol | - | WP_029058561.1 and WP_029058562.1 and WP_029058564.1 | -
PMANM: Phosphomannomutase | D-Mannose 1-phosphate <-> D-Mannose 6-phosphate | cytosol | 5.4.2.8 | WP_029059645.1 | -
MN6PP: Mannose 6-phosphate phosphatase | H2O + D-Mannose 6-phosphate -> D-Mannose + Phosphate | cytosol | - | WP_084649939.1 | -
HEX4: Hexokinase (D-mannose:ATP) | ATP + D-Mannose -> ADP + H+ + D-Mannose 6-phosphate | cytosol | 2.7.1.7 | - | -
PPM: Phosphopentomutase | Alpha-D-Ribose 1-phosphate <-> Alpha-D-Ribose 5-phosphate | cytosol | 5.4.2, 5.4.2.2, 5.4.2.7 | WP_029058323.1 | -
PPPNDO: Phenylpropanoate Dioxygenase | H+ + Nicotinamide adenine dinucleotide - reduced + O2 + Phenylpropanoate -> Cis-3-(3-carboxyethyl)-3,5-cyclohexadiene-1,2-diol + Nicotinamide adenine dinucleotide | cytosol | 1.14.12.19 | - | -
DHPPD: 2,3-dihydroxyphenylpropionate dehydrogenase | Cis-3-(3-carboxyethyl)-3,5-cyclohexadiene-1,2-diol + Nicotinamide adenine dinucleotide -> 3-(2,3-Dihydroxyphenyl)propanoate + H+ + Nicotinamide adenine dinucleotide - reduced | cytosol | 1.3.1.87 | - | -
RBK: Ribokinase | ATP + D-Ribose -> ADP + H+ + Alpha-D-Ribose 5-phosphate | cytosol | 2.7.1.15 | WP_029057211.1 or WP_029058327.1 or WP_051242316.1 | -
SUCR: Sucrose hydrolyzing enzyme | H2O + Sucrose -> D-Fructose + D-Glucose | cytosol | 3.2.1.48 | WP_051242167.1 | -
HEX7: Hexokinase (D-fructose:ATP) | ATP + D-Fructose -> ADP + D-Fructose 6-phosphate + H+ | cytosol | 2.7.1.4 | WP_029058915.1 or WP_029059752.1 | -
TRE6PS: Alpha,alpha-trehalose-phosphate synthase (UDP-forming) | D-Glucose 6-phosphate + UDPglucose -> H+ + Alpha,alpha'-Trehalose 6-phosphate + UDP | cytosol | 2.4.1.15 | WP_029059526.1 | -
TRE6PP: Trehalose-phosphatase | H2O + Alpha,alpha'-Trehalose 6-phosphate -> Phosphate + Trehalose | cytosol | 3.1.3.12 | WP_029059526.1 or WP_051242655.1 | -
XYLI1: Xylose isomerase | D-Xylose <-> D-Xylulose | cytosol | 5.3.1.5 | - | -
XYLK: Xylulokinase | ATP + D-Xylulose -> ADP + H+ + D-Xylulose 5-phosphate | cytosol | 2.7.1.17 | WP_029057050.1 or WP_029059332.1 | -
GGGABADr: Gamma-glutamyl-gamma aminobutyric acid dehydrogenase | Gamma-glutamyl-gamma-butyraldehyde + H2O + Nicotinamide adenine dinucleotide phosphate <-> Gamma-glutamyl-gamma aminobutyric acid + 2 H+ + Nicotinamide adenine dinucleotide phosphate - reduced | cytosol | 1.2.1.- | WP_029059995.1 | -
GGGABAH: Gamma-glutamyl-gamma-aminobutyric acid hydrolase | Gamma-glutamyl-gamma aminobutyric acid + H2O -> 4-Aminobutanoate + L-Glutamate | cytosol | 3.5.1.94 | WP_029059485.1 | -
GGPTRCS: Gamma glutamyl putrescine synthase | ATP + L-Glutamate + Putrescine -> ADP + Gamma-glutamyl-putrescine + H+ + Phosphate | cytosol | 6.3.1.11 | WP_029058469.1 | -
GGPTRCO: Gamma glutamyl putrescine oxidase | Gamma-glutamyl-putrescine + H2O + O2 -> Gamma-glutamyl-gamma-butyraldehyde + Hydrogen peroxide + Ammonium | cytosol | - | WP_029058473.1 | -